Organism: Volvox carteri. PlantSEED functional roles with their genes and reactions; genes were assigned by protein similarity to curated Arabidopsis enzymes.

Beta-ureidopropionase (EC 3.5.1.6)
  genes: Vocar20006372m
  H2O + 2 H+ + 3-Ureidopropanoate => CO2 + NH3 + beta-Alanine
Dihydropyrimidine dehydrogenase (EC 1.3.1.2)
  genes: Vocar20008270m
  NADP + Hydrouracil <=> NADPH + H+ + Uracil

PlantSEED subsystem: Beta alanine biosynthesis.
Class: Amino acids
MetaCyc pathways covered: uracil degradation I (reductive)